# Protein biosynthesis > translation elongation > eEF5 poly-P/G elongation factor activity > regulatory eEF5 hypusination > deoxyhypusine synthase

Organism: Vanilla planifolia
Source: MapMan bin assignment (PLAZA 5.0)

Genes assigned to this bin (4):
- HPP92_001732
- HPP92_011031
- HPP92_014582
- HPP92_016636

Identifier: 17.5.3.2.1
Parent bin: Protein biosynthesis > translation elongation > eEF5 poly-P/G elongation factor activity > regulatory eEF5 hypusination
